Organism: Croceibacterium salegens. Proteins placed by automatic annotation (unreviewed entries).

Sub-pathway: L-threonine from L-aspartate
Step 1 of 5: aspartate kinase (EC 2.7.2.4). Genes: GRI89_16745 (A0A6I4SYJ7)
  L-aspartate + ATP = 4-phospho-L-aspartate + ADP [RHEA:23776]
Step 2 of 5: aspartate-semialdehyde dehydrogenase (EC 1.2.1.11). Genes: asd (GRI89_06190, A0A6I4SUK4)
  L-aspartate 4-semialdehyde + phosphate + NADP(+) = 4-phospho-L-aspartate + NADPH + H(+) [RHEA:24284]
Step 4 of 5: homoserine kinase (EC 2.7.1.39). Genes: thrB (GRI89_00755, A0A6I4SQI4)
  L-homoserine + ATP = O-phospho-L-homoserine + ADP + H(+) [RHEA:13985]
Step 5 of 5: threonine synthase (EC 4.2.3.1). Genes: GRI89_12090 (A0A6I4SXX1)
  O-phospho-L-homoserine + H2O = L-threonine + phosphate [RHEA:10840]

Not placed at a step:
Other members. Genes: GRI89_12370 (A0A6I4SW46)

Pathway: L-threonine biosynthesis (amino-acid biosynthesis) in Croceibacterium salegens.
